# Myl12a
Organism: Rattus norvegicus

Receptors in cell-cell communication lists:
1. Cd69: listed by ConnectomeDB2025; inferred from the human pair; PMID 28783682